Organism: Triticum turgidum
Source: MapMan bin assignment (PLAZA 5.0)

Component FtsH4/11 (13):
TRITD1Av1G230050 TRITD4Av1G218150 TRITD3Av1G147380 TRITD4Av1G218180 TRITD5Bv1G242110 TRITD4Av1G217620 TRITD3Bv1G131290 TRITD4Av1G218200 TRITD5Bv1G242200 TRITD5Bv1G242180 TRITD3Av1G129590 TRITD5Bv1G193630 TRITD4Av1G218160

FtsH3/10 matrix-AAA heterodimers (9):
TRITD1Av1G176020, TRITD1Bv1G162090, TRITD2Av1G200160, TRITD2Bv1G163230, TRITD3Av1G224680, TRITD3Bv1G203620, TRITD6Av1G111070, TRITD6Bv1G113180, TRITD6Bv1G141580

MapMan bin: Protein homeostasis > proteolysis > metallopeptidase activities > FtsH endopeptidase activities > FtsH mitochondrial protease complexes
Identifier: 19.4.5.8.1
Parent bin: Protein homeostasis > proteolysis > metallopeptidase activities > FtsH endopeptidase activities
Child terms with annotated genes: Protein homeostasis > proteolysis > metallopeptidase activities > FtsH endopeptidase activities > FtsH mitochondrial protease complexes > component FtsH4/11 (13); Protein homeostasis > proteolysis > metallopeptidase activities > FtsH endopeptidase activities > FtsH mitochondrial protease complexes > FtsH3/10 matrix-AAA protease heterodimers (9)
